Peptidoglycan biosynthesis - Dissulfurispira thermophila
KEGG pathway dtp00550
Organism: Dissulfurispira thermophila (Prokaryotes > Bacteria > Nitrospirota > Dissulfurispira)
Projected from a reference pathway through KEGG orthologs, so not all of it need apply to this organism.
Class: Metabolism > Glycan biosynthesis and metabolism

Peptidoglycan is a macromolecule made of long aminosugar strands cross-linked by short peptides. It forms the cell wall in bacteria surrounding the cytoplasmic membrane. The glycan strands are typically comprised of repeating N-acetylglucosamine (GlcNAc) and N-acetylmuramic acid (MurNAc) disaccharides. Each MurNAc is linked to a peptide of three to five amino acid residues. Disaccharide subunits are first assembled on the cytoplasmic side of the bacterial membrane on a polyisoprenoid anchor (lipid I and II). Polymerization of disaccharide subunits by transglycosylases and cross-linking of glycan strands by transpeptidases occur on the other side of the membrane. Bacterial cell wall biosynthesis inhibitors form a major class of antibiotics.

Reactions:
  UDP-N-acetyl-alpha-D-glucosamine => UDP-N-acetyl-3-(1-carboxyvinyl)-D-glucosamine. Phosphoenolpyruvate + UDP-N-acetyl-alpha-D-glucosamine <=> UDP-N-acetyl-3-(1-carboxyvinyl)-D-glucosamine + Orthophosphate (R00660, EC 2.5.1.7). Catalysed by UDP-N-acetylglucosamine 1-carboxyvinyltransferase: murA (JZK55_04840).
  UDP-N-acetyl-3-(1-carboxyvinyl)-D-glucosamine => UDP-N-acetylmuramate. UDP-N-acetylmuramate + NAD+ <=> UDP-N-acetyl-3-(1-carboxyvinyl)-D-glucosamine + NADH + H+ (R03191, EC 1.3.1.98). Catalysed by UDP-N-acetylmuramate dehydrogenase: murB (JZK55_07850).
  UDP-N-acetylmuramate => UDP-N-acetylmuramoyl-L-alanine. ATP + UDP-N-acetylmuramate + L-Alanine <=> ADP + Orthophosphate + UDP-N-acetylmuramoyl-L-alanine (R03193, EC 6.3.2.8). Catalysed by UDP-N-acetylmuramate--alanine ligase: murC_1 (JZK55_07810), murC_2 (JZK55_09110).
  UDP-N-acetylmuramoyl-L-alanine => UDP-N-acetylmuramoyl-L-alanyl-D-glutamate. ATP + UDP-N-acetylmuramoyl-L-alanine + D-Glutamate <=> ADP + Orthophosphate + UDP-N-acetylmuramoyl-L-alanyl-D-glutamate (R02783, EC 6.3.2.9). Catalysed by UDP-N-acetylmuramoylalanine--D-glutamate ligase: murD (JZK55_07780).
  UDP-N-acetylmuramoyl-L-alanyl-gamma-D-glutamyl-L-lysine + D-Alanyl-D-alanine => UDPMurNAc(oyl-L-Ala-D-gamma-Glu-L-Lys-D-Ala-D-Ala). ATP + UDP-N-acetylmuramoyl-L-alanyl-gamma-D-glutamyl-L-lysine + D-Alanyl-D-alanine <=> ADP + Orthophosphate + UDPMurNAc(oyl-L-Ala-D-gamma-Glu-L-Lys-D-Ala-D-Ala) (R04573, EC 6.3.2.10). Catalysed by UDP-N-acetylmuramoyl-tripeptide--D-alanyl-D-alanine ligase: murF (JZK55_07750).
  UDPMurNAc(oyl-L-Ala-D-gamma-Glu-L-Lys-D-Ala-D-Ala) + di-trans,poly-cis-Undecaprenyl phosphate => MurAc(oyl-L-Ala-D-gamma-Glu-L-Lys-D-Ala-D-Ala)-diphospho-undecaprenol. UDPMurNAc(oyl-L-Ala-D-gamma-Glu-L-Lys-D-Ala-D-Ala) + di-trans,poly-cis-Undecaprenyl phosphate <=> UMP + MurAc(oyl-L-Ala-D-gamma-Glu-L-Lys-D-Ala-D-Ala)-diphospho-undecaprenol (R05629, EC 2.7.8.13). Catalysed by phospho-N-acetylmuramoyl-pentapeptide-transferase: mraY (JZK55_07760).
  MurAc(oyl-L-Ala-D-gamma-Glu-L-Lys-D-Ala-D-Ala)-diphospho-undecaprenol => Undecaprenyl-diphospho-N-acetylmuramoyl-(N-acetylglucosamine)-L-alanyl-gamma-D-glutamyl-L-lysyl-D-alanyl-D-alanine. MurAc(oyl-L-Ala-D-gamma-Glu-L-Lys-D-Ala-D-Ala)-diphospho-undecaprenol + UDP-N-acetyl-alpha-D-glucosamine <=> Undecaprenyl-diphospho-N-acetylmuramoyl-(N-acetylglucosamine)-L-alanyl-gamma-D-glutamyl-L-lysyl-D-alanyl-D-alanine + UDP (R05662, EC 2.4.1.227). Catalysed by UDP-N-acetylglucosamine--N-acetylmuramyl-(pentapeptide) pyrophosphoryl-undecaprenol N-acetylglucosamine transferase: murG (JZK55_07800).
  UDP-N-acetylmuramoyl-L-alanyl-D-glutamate => UDP-N-acetylmuramoyl-L-alanyl-gamma-D-glutamyl-meso-2,6-diaminopimelate. ATP + UDP-N-acetylmuramoyl-L-alanyl-D-glutamate + meso-2,6-Diaminoheptanedioate <=> ADP + Orthophosphate + UDP-N-acetylmuramoyl-L-alanyl-gamma-D-glutamyl-meso-2,6-diaminopimelate (R02788, EC 6.3.2.13). Catalysed by UDP-N-acetylmuramoyl-L-alanyl-D-glutamate--2,6-diaminopimelate ligase: murE (JZK55_07740).
  UDP-N-acetylmuramoyl-L-alanyl-gamma-D-glutamyl-meso-2,6-diaminopimelate + D-Alanyl-D-alanine => UDP-N-acetylmuramoyl-L-alanyl-D-glutamyl-6-carboxy-L-lysyl-D-alanyl-D-alanine. ATP + UDP-N-acetylmuramoyl-L-alanyl-gamma-D-glutamyl-meso-2,6-diaminopimelate + D-Alanyl-D-alanine <=> ADP + Orthophosphate + UDP-N-acetylmuramoyl-L-alanyl-D-glutamyl-6-carboxy-L-lysyl-D-alanyl-D-alanine (R04617, EC 6.3.2.10). Catalysed by UDP-N-acetylmuramoyl-tripeptide--D-alanyl-D-alanine ligase: murF.
  UDP-N-acetylmuramoyl-L-alanyl-D-glutamyl-6-carboxy-L-lysyl-D-alanyl-D-alanine + di-trans,poly-cis-Undecaprenyl phosphate => Undecaprenyl-diphospho-N-acetylmuramoyl-L-alanyl-D-glutamyl-meso-2,6-diaminopimeloyl-D-alanyl-D-alanine. UDP-N-acetylmuramoyl-L-alanyl-D-glutamyl-6-carboxy-L-lysyl-D-alanyl-D-alanine + di-trans,poly-cis-Undecaprenyl phosphate <=> UMP + Undecaprenyl-diphospho-N-acetylmuramoyl-L-alanyl-D-glutamyl-meso-2,6-diaminopimeloyl-D-alanyl-D-alanine (R05630, EC 2.7.8.13). Catalysed by phospho-N-acetylmuramoyl-pentapeptide-transferase: mraY.
  Undecaprenyl-diphospho-N-acetylmuramoyl-L-alanyl-D-glutamyl-meso-2,6-diaminopimeloyl-D-alanyl-D-alanine => Undecaprenyl-diphospho-N-acetylmuramoyl-(N-acetylglucosamine)-L-alanyl-D-glutamyl-meso-2,6-diaminopimeloyl-D-alanyl-D-alanine. Undecaprenyl-diphospho-N-acetylmuramoyl-L-alanyl-D-glutamyl-meso-2,6-diaminopimeloyl-D-alanyl-D-alanine + UDP-N-acetyl-alpha-D-glucosamine <=> Undecaprenyl-diphospho-N-acetylmuramoyl-(N-acetylglucosamine)-L-alanyl-D-glutamyl-meso-2,6-diaminopimeloyl-D-alanyl-D-alanine + UDP (R05032, EC 2.4.1.227). Catalysed by UDP-N-acetylglucosamine--N-acetylmuramyl-(pentapeptide) pyrophosphoryl-undecaprenol N-acetylglucosamine transferase: murG.
  UDP-N-acetyl-3-(1-carboxyvinyl)-D-glucosamine => UDP-N-acetylmuramate. UDP-N-acetylmuramate + NADP+ <=> UDP-N-acetyl-3-(1-carboxyvinyl)-D-glucosamine + NADPH + H+ (R03192, EC 1.3.1.98). Catalysed by UDP-N-acetylmuramate dehydrogenase: murB.
  D-Alanine <=> D-Alanyl-D-alanine. ATP + 2 D-Alanine <=> ADP + Orthophosphate + D-Alanyl-D-alanine (R01150, EC 6.3.2.4). Catalysed by D-alanine-D-alanine ligase: ddl (JZK55_07860).
  trans,trans-Farnesyl diphosphate => di-trans,poly-cis-Undecaprenyl diphosphate. trans,trans-Farnesyl diphosphate + 8 Isopentenyl diphosphate <=> di-trans,poly-cis-Undecaprenyl diphosphate + 8 Diphosphate (R06447, EC 2.5.1.31). Catalysed by undecaprenyl diphosphate synthase: uppS (JZK55_02820).
  di-trans,poly-cis-Undecaprenyl diphosphate => di-trans,poly-cis-Undecaprenyl phosphate. di-trans,poly-cis-Undecaprenyl diphosphate + H2O <=> di-trans,poly-cis-Undecaprenyl phosphate + Orthophosphate (R05627, EC 3.6.1.27). Catalysed by undecaprenyl-diphosphatase: uppP (JZK55_16860).

Other genes on the map:
  mtgA (JZK55_18160): monofunctional biosynthetic peptidoglycan transglycosylase [K03814; EC 2.4.99.28]
  JZK55_04940: penicillin-binding protein [K05366; EC 2.4.99.28, 3.4.16.4]
  JZK55_23850: penicillin-binding protein [K05366; EC 2.4.99.28, 3.4.16.4]
  ftsW (JZK55_07790): cell division protein FtsW [K03588; EC 2.4.99.28]
  mrdB (JZK55_23670): rod shape-determining protein RodA [K05837; EC 2.4.99.28]
  JZK55_23680: penicillin-binding protein 2 [K05515; EC 3.4.16.4]
  JZK55_07730: stage V sporulation protein D [K03587; EC 3.4.16.4]
  JZK55_07770: D-alanyl-D-alanine carboxypeptidase [K07258; EC 3.4.16.4]
